Organism: Panicum hallii
Source: PhalliiCyc enzyme list, placed on PMN pathways by enzyme name (computationally predicted pathway/genome database)

Steps:
1. CO2 + H2O <=> hydrogen carbonate + H+ (EC 4.2.1.1)
   no enzyme is linked to this step in the database
2. phosphoenolpyruvate + hydrogen carbonate => phosphate + oxaloacetate (EC 4.1.1.31)
   enzyme: phosphoenolpyruvate carboxylase, encoded by Pahal.5G152600, Pahal.5G445400, Pahal.5G516800, Pahal.2G226300, Pahal.6G169200, Pahal.6G169300, Pahal.4G119200, Pahal.1G103500

Genes (8): Pahal.5G152600, Pahal.5G445400, Pahal.5G516800, Pahal.2G226300, Pahal.6G169200, Pahal.6G169300, Pahal.4G119200, Pahal.1G103500

This is the pathway CO2 fixation into oxaloacetate (anaplerotic)

Identifier: PWYQT-4429
Synonyms: CO2 fixation into oxaloacetic acid (anaplerotic)
Pathway class: CO2 Fixation
Evidence in the reference record: experimental
References: PMID 12913167

Summary (from the reference record of this pathway):
This anapleurotic pathway replenishes the intermediates of the TCA cycle II (plants and fungi). Whereas in the leaves of C4 and CAM plants, the phosphoenolpyruvate carboxylase catalyzes the primary fixation of atmospheric CO2, in most non-photosynthetic tissues and in the leaves of C3 plants, it is the major anapleurotic enzyme for the replenishement of intermediates of the TCA cycle via oxaloacetate. A number of genes have been identified in Arabidopsis thaliana that are predicted to encore phosphoenolpyruvate carboxylases [PMID 16283377]. However, to date, none of their gene products have been confirmed to catalyze the predicted activity.
